Protein biosynthesis > organelle machinery
Tripterygium wilfordii, MapMan bin assignment (PLAZA 5.0)

Identifier: 17.7
Parent bin: Protein biosynthesis
Child terms with annotated genes: Protein biosynthesis > organelle machinery > mitochondrial ribosome (66); Protein biosynthesis > organelle machinery > plastidial ribosome (69); Protein biosynthesis > organelle machinery > translation initiation (7); Protein biosynthesis > organelle machinery > translation elongation (12); Protein biosynthesis > organelle machinery > translation termination (8); Protein biosynthesis > organelle machinery > peptide deformylation (2)

Protein biosynthesis > organelle machinery > mitochondrial ribosome (66):
TWI09G0130, TWI09G0917, TWI09G1024, TWI09G1408, TWI12G0163, TWI12G0168, TWI12G1144, TWI12G1198, TWI14G1176, TWI15G0078, TWI15G0681, TWI18G0899, TWI23G0028, TWI23G0110, TWI31G0091, TWI31G0765, TWI32G0003, TWI34G1084, TWI34G1428, TWI34G2008, TWI36G0480, TWI36G1148, TWI36G1565, TWI38G0010, TWI38G0313,
TWI38G0441, TWI38G0690, TWI38G1171, TWI39G0072, TWI39G0742, TWI39G0852, TWI53G0181, TWI53G1560, TWI53G1689, TWI53G2020, TWI56G0195, TWI56G0599, TWI56G0677, TWI56G0910, TWI59G0342, TWI59G1098, TWI59G1157, TWI60G0757, TWI60G1067, TWI60G1536, TWI63G0658, TWI63G0777, TWI63G1417, TWI73G0070, TWI73G0456,
TWI73G0679, TWI73G1286, TWI74G0566, TWI74G0953, TWI75G0931, TWI75G0958, TWI75G0960, TWI75G1050, TWI75G1644, TWI75G1791, TWI77G0179, TWI77G0829, TWI79G0070, TWI79G1637, TWI81G0474, TWI81G0537

Protein biosynthesis > organelle machinery > plastidial ribosome (69):
- TWI56G0746
- TWI74G0567
- TWI77G0622
- TWI77G0060
- TWI12G0785
- TWI60G0209
- TWI12G0791
- TWI31G0637
- TWI53G1933
- TWI75G1308
- TWI09G0847
- TWI60G0138
- TWI73G0434
- TWI38G0785
- TWI23G0709
- TWI32G0988
- TWI60G0396
- TWI63G1165
- TWI15G0535
- TWI38G1667
- TWI75G0440
- TWI36G1359
- TWI14G0073
- TWI38G0010
- TWI79G0635
- TWI36G0480
- TWI36G0893
- TWI75G0936
- TWI53G1299
- TWI79G1340
- TWI12G0626
- TWI23G0506
- TWI81G0475
- TWI18G1280
- TWI60G0936
- TWI74G0004
- TWI56G0910
- TWI74G1467
- TWI39G1010
- TWI73G0088
- TWI38G2142
- TWI32G0376
- TWI53G1192
- TWI74G0695
- TWI36G0309
- TWI53G0221
- TWI74G1237
- TWI53G1989
- TWI12G0201
- TWI56G0783
- TWI38G1964
- TWI34G1681
- TWI12G0403
- TWI53G1153
- TWI34G0492
- TWI81G0988
- TWI32G1056
- TWI56G0985
- TWI36G0046
- TWI09G1490
- TWI56G0856
- TWI59G0434
- TWI39G1175
- TWI12G0616
- TWI12G1198
- TWI39G1263
- TWI34G0325
- TWI38G2086
- TWI74G0516

Protein biosynthesis > organelle machinery > translation initiation (7):
TWI38G1341, TWI74G1556, TWI38G0655, TWI63G1092, TWI79G1761, TWI31G1375, TWI38G0855

Protein biosynthesis > organelle machinery > translation elongation (12):
TWI39G0496, TWI63G0403, TWI14G0121, TWI59G0558, TWI14G0478, TWI14G0062, TWI53G1599, TWI34G1278, TWI60G0114, TWI59G0672, TWI81G0267, TWI18G0871

Protein biosynthesis > organelle machinery > translation termination (8):
- TWI14G0512
- TWI23G0956
- TWI36G0167
- TWI36G0981
- TWI36G1697
- TWI56G0394
- TWI59G0984
- TWI74G0460

Protein biosynthesis > organelle machinery > peptide deformylation (2):
- TWI18G0786
- TWI12G1169
